S-adenosylmethioninamine biosynthesis in Ramularia collo-cygni

Class: Amine and polyamine biosynthesis. Proteins placed by automatic annotation (unreviewed entries).

Other members. Genes: RCC_07857 (A0A2D3V2D9)
